N(7)-methylguanine-tRNA biosynthesis in Trifolium medium

Class: tRNA modification. Proteins placed by automatic annotation (unreviewed entries).

Member: tRNA (guanine(46)-N(7))-methyltransferase (EC 2.1.1.33). Genes: A0A392NHH5
  guanosine(46) in tRNA + S-adenosyl-L-methionine = N(7)-methylguanosine(46) in tRNA + S-adenosyl-L-homocysteine [RHEA:42708]
